Pcarneum (Penicillium-GEMs): O-antigen building blocks biosynthesis (E. coli)
Organism: Penicillium carneum
3 reactions and 3 genes.
The model file names no subsystems; reactions are grouped by the subsystem or pathway that their identifiers have in BiGG, VMH, KEGG or MetaCyc, so a group may be only a fragment of its pathway.

- UTP + N-acetyl-alpha-D-glucosamine 1-phosphate + H+ → diphosphate + UDP-N-acetyl-alpha-D-glucosamine in the CCO-CYTOSOL. no name ENZRXNT9-2226, encoded by PcarLCP05634S0130-1g03382.
- beta-D-fructofuranose 6-phosphate + L-glutamine ⇌ L-glutamate + D-glucosamine 6-phosphate in the CCO-CYTOSOL. no name ENZRXN-18864, encoded by PcarLCP05634S0109-5g02998.
- UDP-alpha-D-galactose → UDP-alpha-D-galactofuranose in the CCO-CYTOSOL. no name ENZRXN-17283, encoded by PcarLCP05634S0349-2g06340.